Prephenate biosynthesis in Desulfosarcina alkanivorans

Class: Metabolic intermediate biosynthesis. Proteins placed by automatic annotation (unreviewed entries).

Sub-pathway: prephenate from chorismate
Step 1 of 1: chorismate mutase (EC 5.4.99.5); prephenate dehydratase (EC 4.2.1.51). Genes: DSCA_35280 (A0A5K7YLB0)
  chorismate = prephenate [RHEA:13897]
  prephenate + H(+) = 3-phenylpyruvate + CO2 + H2O [RHEA:21648]
